FAD biosynthesis in Pelagimonas phthalicica

Class: Cofactor biosynthesis. Proteins placed by automatic annotation (unreviewed entries).

Sub-pathway: FAD from FMN
Step 1 of 1: FAD synthase (EC 2.7.7.2); riboflavin kinase (EC 2.7.1.26). Genes: ribF (TRP8649_00981, A0A238J948)
  FMN + ATP + H(+) = FAD + diphosphate [RHEA:17237]
  riboflavin + ATP = FMN + ADP + H(+) [RHEA:14357]
